Organism: Brachypodium distachyon
Source: MapMan bin assignment (PLAZA 5.0)

Transcription factor (2):
- LOC100837885 (ethylene-responsive transcription factor WIN1)
- LOC100840291 (ethylene-responsive transcription factor WIN1)

Regulatory protein (1):
LOC100833093

MapMan bin: Cell wall organisation > cutin and suberin > biosynthesis regulation
Identifier: 21.9.3
Parent bin: Cell wall organisation > cutin and suberin
Child terms with annotated genes: Cell wall organisation > cutin and suberin > biosynthesis regulation > transcription factor (SHN) (2); Cell wall organisation > cutin and suberin > biosynthesis regulation > regulatory protein (CFL) (1)
